KBase model GCF_000018305.1: Inorganic Ion Transport and Metabolism
Organism: Caldivirga maquilingensis IC-167
5 reactions and 1 gene.
The model file names no subsystems; reactions are grouped by the subsystem or pathway that their identifiers have in BiGG, VMH, KEGG or MetaCyc, so a group may be only a fragment of its pathway.

1. Cadmium-translocating P-type ATPase (rxn05516_c0), EC 3.6.3.3, 3.6.3.46, 3.A.3.-.-
   H2O [cytosol] + ATP [cytosol] + Cd2+ [cytosol] => ADP [cytosol] + Phosphate [cytosol] + H+ [cytosol] + Cd2+ [extracellular space]
   Genes: CMAQ_RS06435

2. ATP phosphohydrolase (ferric-ion-transporting) (rxn05195_c0), EC 3.6.3.30, 7.2.2.e
   H2O [cytosol] + ATP [cytosol] + fe3 [extracellular space] => ADP [cytosol] + Phosphate [cytosol] + H+ [cytosol] + fe3 [cytosol]

3. Mercury (Hg+2) ABC transporter (rxn10343_c0)
   H2O [cytosol] + ATP [cytosol] + Hg2+ [cytosol] => ADP [cytosol] + Phosphate [cytosol] + H+ [cytosol] + Hg2+ [extracellular space]
   Genes: CMAQ_RS06435

4. zinc transport via ABC system (rxn05150_c0), EC 3.A.1.15.-, 7.2.2.s
   H2O [cytosol] + ATP [cytosol] + Zn2+ [extracellular space] => ADP [cytosol] + Phosphate [cytosol] + Zn2+ [cytosol] + H+ [cytosol]

5. Hydrogen sulfide oxidation (rxn08688_c0)
   Sulfate + H+ => 2 O2 + H2S  (cytosol)